Organism: Cyanidioschyzon merolae
Source: MapMan bin assignment (Mercator4 X4, Ensembl Plants 39)

HST homogentisate solanesyltransferase (1):
CYME_CMS413C

APG1 MSBQ methyltransferase (1):
CYME_CMD011C

MapMan bin: Coenzyme metabolism > prenylquinone synthesis > plastoquinone synthesis
Identifier: 7.8.3
Parent bin: Coenzyme metabolism > prenylquinone synthesis
Child terms with annotated genes: Coenzyme metabolism > prenylquinone synthesis > plastoquinone synthesis > HST homogentisate solanesyltransferase (1); Coenzyme metabolism > prenylquinone synthesis > plastoquinone synthesis > APG1 MSBQ methyltransferase (1)
